MapMan bin: Photosynthesis > photorespiration > glycolate oxidase
Species: Solanum lycopersicum
Database: MapMan bin assignment (PLAZA 5.0)
Identifier: 1.3.2
Parent bin: Photosynthesis > photorespiration

Genes assigned to this bin (2):
- GLO2 (glycolate oxidase)
- LOC544106 (peroxisomal (S)-2-hydroxy-acid oxidase GLO1)
